EMBL GEMs Desulfocapsa sulfexigens DSM 10523: Fatty Acid Degradation
Organism: Desulfocapsa sulfexigens DSM 10523
3 reactions and 2 genes.
The model file names no subsystems; reactions are grouped by the subsystem or pathway that their identifiers have in BiGG, VMH, KEGG or MetaCyc, so a group may be only a fragment of its pathway.

reaction | equation | compartment | EC | gene rule | PMID
Acyl-CoA dehydrogenase (butanoyl-CoA) | Crotonoyl-CoA + H+ + NADH => Butanoyl-CoA + NAD+ | cytosol | 1.3.99.2 | WP_015404788.1 | -
Acyl-CoA dehydrogenase (hexanoyl-CoA) | H+ + Trans-Hex-2-enoyl-CoA + NADH => Hexanoyl-CoA (n-C6:0CoA) + NAD+ | cytosol | 1.3.1.44 | WP_015404788.1 | -
Fatty acid  CoA ligase  tetradecanoate | ATP + CoA + Tetradecanoate (n-C14:0) => AMP + Diphosphate + Tetradecanoyl-CoA (n-C14:0CoA) | cytosol | - | WP_083907148.1 | -